Pyruvate metabolism - Idiomarina piscisalsi
KEGG pathway ipi00620
Organism: Idiomarina piscisalsi (Prokaryotes > Bacteria > other Gammaproteobacteria > Idiomarina)
The steps and any description are KEGG's general ones. This genome's genes are matched to them by orthology.
Class: Metabolism > Carbohydrate metabolism

Pyruvate oxidation, pyruvate => acetyl-CoA (module M00307, complete in this genome):
(1) Pyruvate + Thiamin diphosphate => 2-(alpha-Hydroxyethyl)thiamine diphosphate. Pyruvate + Thiamin diphosphate <=> 2-(alpha-Hydroxyethyl)thiamine diphosphate + CO2 (R00014, EC 1.2.4.1). Catalysed by pyruvate dehydrogenase E1 component: aceE (CEW91_10305).
(2) 2-(alpha-Hydroxyethyl)thiamine diphosphate + Enzyme N6-(lipoyl)lysine <=> [Dihydrolipoyllysine-residue acetyltransferase] S-acetyldihydrolipoyllysine + Thiamin diphosphate (R03270, EC 1.2.4.1). Catalysed by pyruvate dehydrogenase E1 component: aceE.
(3) [Dihydrolipoyllysine-residue acetyltransferase] S-acetyldihydrolipoyllysine <=> Acetyl-CoA + Enzyme N6-(dihydrolipoyl)lysine. Acetyl-CoA + Enzyme N6-(dihydrolipoyl)lysine <=> CoA + [Dihydrolipoyllysine-residue acetyltransferase] S-acetyldihydrolipoyllysine (R02569, EC 2.3.1.12). Catalysed by pyruvate dehydrogenase E2 component (dihydrolipoyllysine-residue acetyltransferase): aceF (CEW91_10300).
Alternative to steps 1-3: Pyruvate => Acetyl-CoA. Pyruvate + CoA + NAD+ <=> Acetyl-CoA + CO2 + NADH + H+ (R00209, EC 1.2.1.104). Catalysed by pyruvate dehydrogenase E1 component: aceE; dihydrolipoyl dehydrogenase: lpdA (CEW91_10295); pyruvate dehydrogenase E2 component (dihydrolipoyllysine-residue acetyltransferase): aceF.
(4) Enzyme N6-(dihydrolipoyl)lysine <=> Enzyme N6-(lipoyl)lysine. Enzyme N6-(dihydrolipoyl)lysine + NAD+ <=> Enzyme N6-(lipoyl)lysine + NADH + H+ (R07618, EC 1.8.1.4). Catalysed by dihydrolipoyl dehydrogenase: lpdA.

Further reactions:
(S)-Malate <=> Pyruvate + CO2. (S)-Malate + NADP+ <=> Pyruvate + CO2 + NADPH + H+ (R00216, EC 1.1.1.40). Catalysed by malate dehydrogenase (oxaloacetate-decarboxylating)(NADP+): CEW91_00745.
Oxaloacetate <=> (S)-Malate. (S)-Malate + NAD+ <=> Oxaloacetate + NADH + H+ (R00342, EC 1.1.1.37). Catalysed by malate dehydrogenase: CEW91_10235.
Pyruvate <=> Phosphoenolpyruvate. ATP + Pyruvate + H2O <=> AMP + Phosphoenolpyruvate + Orthophosphate (R00199, EC 2.7.9.2). Catalysed by pyruvate, water dikinase: CEW91_06140.
Phosphoenolpyruvate => Pyruvate. ATP + Pyruvate <=> ADP + Phosphoenolpyruvate (R00200, EC 2.7.1.40). Catalysed by pyruvate kinase: pyk (CEW91_06480).
Acetate <=> Acetyl adenylate. ATP + Acetate <=> Diphosphate + Acetyl adenylate (R00316, EC 6.2.1.1). Catalysed by acetyl-CoA synthetase: acs (CEW91_02995).
Acetyl adenylate <=> Acetyl-CoA. Acetyl adenylate + CoA <=> AMP + Acetyl-CoA (R00236, EC 6.2.1.1). Catalysed by acetyl-CoA synthetase: acs.
Acetyl-CoA => Acetoacetyl-CoA. 2 Acetyl-CoA <=> CoA + Acetoacetyl-CoA (R00238, EC 2.3.1.9). Catalysed by acetyl-CoA C-acetyltransferase: CEW91_07705.
Acetyl-CoA => (S)-Malate. (S)-Malate + CoA <=> Acetyl-CoA + H2O + Glyoxylate (R00472, EC 2.3.3.9). Catalysed by malate synthase: CEW91_09650.
(S)-Malate <=> Pyruvate. (S)-Malate + NAD+ <=> Pyruvate + CO2 + NADH + H+ (R00214, EC 1.1.1.38). Catalysed by malate dehydrogenase (oxaloacetate-decarboxylating): CEW91_09710.
Acetyl-CoA => Malonyl-CoA. ATP + Acetyl-CoA + HCO3- <=> ADP + Orthophosphate + Malonyl-CoA (R00742, EC 6.4.1.2). Catalysed by acetyl-CoA carboxylase, biotin carboxylase subunit: accC (CEW91_01675); acetyl-CoA carboxylase carboxyl transferase subunit alpha: accA (CEW91_04625); acetyl-CoA carboxylase carboxyl transferase subunit beta: CEW91_08475; acetyl-CoA carboxylase biotin carboxyl carrier protein: accB (CEW91_01680).
Oxaloacetate <=> Phosphoenolpyruvate. ATP + Oxaloacetate <=> ADP + Phosphoenolpyruvate + CO2 (R00341, EC 4.1.1.49). Catalysed by phosphoenolpyruvate carboxykinase (ATP): pckA (CEW91_11200).
Phosphoenolpyruvate => Pyruvate. Nucleoside triphosphate + Pyruvate <=> NDP + Phosphoenolpyruvate (R02320, EC 2.7.1.40). Catalysed by pyruvate kinase: pyk.
Oxaloacetate => Pyruvate. Oxaloacetate + 2 Sodium cation <=> Pyruvate + CO2 + 2 Sodium cation (R12212, EC 7.2.4.2). Catalysed by oxaloacetate decarboxylase (Na+ extruding) subunit alpha: oadA (CEW91_04385); oxaloacetate decarboxylase (Na+ extruding) subunit gamma: CEW91_04380; carboxybiotin decarboxylase: CEW91_04390.
(S)-Malate <=> Fumarate. (S)-Malate <=> Fumarate + H2O (R01082, EC 4.2.1.2). Catalysed by fumarate hydratase, class I: CEW91_04530; fumarate hydratase, class II: aspA (CEW91_08025).
Ethanol <=> Acetaldehyde. Ethanol + NADP+ <=> Acetaldehyde + NADPH + H+ (R00746, EC 1.1.1.2). Catalysed by alcohol dehydrogenase (NADP+): CEW91_05560.
Acetaldehyde <=> Acetate. Acetaldehyde + NAD+ + H2O <=> Acetate + NADH + H+ (R00710, EC 1.2.1.3). Catalysed by aldehyde dehydrogenase (NAD+): CEW91_03065.
Ethanol <=> Acetaldehyde. Ethanol + NAD+ <=> Acetaldehyde + NADH + H+ (R00754, EC 1.1.1.1). Catalysed by S-(hydroxymethyl)glutathione dehydrogenase / alcohol dehydrogenase: CEW91_04160.
(R)-S-Lactoylglutathione => (R)-Lactate. (R)-S-Lactoylglutathione + H2O <=> Glutathione + (R)-Lactate (R01736, EC 3.1.2.6). Catalysed by hydroxyacylglutathione hydrolase: gloB (CEW91_04570).
(R)-S-Lactoylglutathione <=> Methylglyoxal. (R)-S-Lactoylglutathione <=> Glutathione + Methylglyoxal (R02530, EC 4.4.1.5). Catalysed by lactoylglutathione lyase: gloA (CEW91_00045), CEW91_05590.

Modules complete in this genome:
Pyruvate oxidation, pyruvate => acetyl-CoA (M00307)
